Organism: Waddlia chondrophila WSU 86-1044. Proteins placed by automatic annotation (unreviewed entries).

Sub-pathway: L-homoserine from L-aspartate
Step 1 of 3: aspartate kinase (EC 2.7.2.4). Genes: lysC (wcw_0862, D6YVR7)
  L-aspartate + ATP = 4-phospho-L-aspartate + ADP [RHEA:23776]

Not placed at a step:
Other members. Genes: asd (wcw_0973, D6YW22)

Pathway: L-methionine biosynthesis via de novo pathway (amino-acid biosynthesis) in Waddlia chondrophila WSU 86-1044.
